Organism: Olea europaea
Source: MapMan bin assignment (PLAZA 5.0)

Genes assigned to this bin (2):
- Oeu058919.3
- Oeu023485.1

MapMan bin: Protein biosynthesis > ribosome biogenesis > large ribosomal subunit (LSU) > LSU proteome > component RPL17
Identifier: 17.1.2.1.17
Parent bin: Protein biosynthesis > ribosome biogenesis > large ribosomal subunit (LSU) > LSU proteome
